Organism: Brevundimonas viscosa. Proteins placed by automatic annotation (unreviewed entries).

Sub-pathway: L-threonine from L-aspartate
Step 1 of 5: aspartate kinase (EC 2.7.2.4). Genes: SAMN05192570_0984 (A0A1I6PAG6)
  L-aspartate + ATP = 4-phospho-L-aspartate + ADP [RHEA:23776]
Step 2 of 5: aspartate-semialdehyde dehydrogenase (EC 1.2.1.11). Genes: asd (SAMN05192570_0862, A0A1I6P640)
  L-aspartate 4-semialdehyde + phosphate + NADP(+) = 4-phospho-L-aspartate + NADPH + H(+) [RHEA:24284]

Pathway: L-threonine biosynthesis (amino-acid biosynthesis) in Brevundimonas viscosa.
